Organism: Streptomyces alkaliterrae. Proteins placed by automatic annotation (unreviewed entries).

Member: N-acetylmuramic acid 6-phosphate etherase (EC 4.2.1.126). Genes: murQ (FNX44_003040, A0A5P0YQQ3)
  N-acetyl-D-muramate 6-phosphate + H2O = N-acetyl-D-glucosamine 6-phosphate + (R)-lactate [RHEA:26410]

Pathway: N-acetylmuramate degradation (amino-sugar metabolism) in Streptomyces alkaliterrae.
